A KEGG organism pathway
Organism: Vidua chalybeata (village indigobird) (Eukaryotes > Animals > Birds > Passeriformes)
Genes are placed on KEGG's reference pathway by orthology. The organism may not use every step.
Only part of this genome's gene assignments is listed here.

Reactions
* 3'-Phosphoadenylyl sulfate => Adenylyl sulfate. 3'-Phosphoadenylyl sulfate + H2O <=> Adenylyl sulfate + Orthophosphate (R00508, EC 3.1.3.7). Catalysed by 3'(2'), 5'-bisphosphate nucleotidase: BPNT1 (128785696); Golgi-resident PAP phosphatase: BPNT2 (128791231).
* Sulfite => Sulfate. Sulfite + Oxygen + H2O <=> Sulfate + Hydrogen peroxide (R00533, EC 1.8.3.1). Catalysed by sulfite oxidase: SUOX (128801552).
* Hydrogen sulfide => S-Sulfanylglutathione. Hydrogen sulfide + Glutathione + Quinone <=> S-Sulfanylglutathione + Hydroquinone (R11929, EC 1.8.5.8). Catalysed by eukaryotic sulfide quinone oxidoreductase: SQOR (128794616).

Name of this pathway: Sulfur metabolism - Vidua chalybeata (village indigobird)
KEGG pathway vcha00920
Class: Metabolism > Energy metabolism
